One subsystem of AGORA2 Coprococcus comes ERR1022382, a genome-scale metabolic model of Coprococcus comes ERR1022382, version 2.01: 17 reactions and 21 genes.

reaction | equation | compartment | EC | gene rule | PMID
Deoxyribokinase | ATP + 2-deoxy-D-ribose => 2-deoxy-D-ribose 5-phosphate(2-) + ADP + proton | cytosol | 2.7.1.15 | ERR1022382.contigs.RAST.CDS.1471 or ERR1022382.contigs.RAST.CDS.3263 or ERR1022382.contigs.RAST.CDS.1470 or ERR1022382.contigs.RAST.CDS.304 | -
2-Deoxy-D-Ribose 1-Phosphate 1, 5-Phosphomutase Ec:5.4.2.7 | 2-Deoxy-D-ribose 1-phosphate <=> 2-deoxy-D-ribose 5-phosphate(2-) | cytosol | 5.4.2.7 | ERR1022382.contigs.RAST.CDS.1201 | -
2-dehydro-3-deoxy-D-gluconate-6-phosphate | 2-Dehydro-3-deoxy-D-gluconate 6-phosphate <=> Glyceraldehyde 3-phosphate + Pyruvate | cytosol | 4.1.2.14 | ERR1022382.contigs.RAST.CDS.1216 and ERR1022382.contigs.RAST.CDS.1216 | -
Transaldolase | Glyceraldehyde 3-phosphate + Sedoheptulose 7-phosphate <=> D-Erythrose 4-phosphate + D-Fructose 6-phosphate | cytosol | 2.2.1.2 | ERR1022382.contigs.RAST.CDS.890 | -
Sedoheptulose 1,7-bisphosphate D-glyceraldehyde-3-phosphate-lyase | Sedoheptulose 1,7-bisphosphate <=> Dihydroxyacetone phosphate + D-Erythrose 4-phosphate | cytosol | 4.1.2.13 | ERR1022382.contigs.RAST.CDS.1232 or ERR1022382.contigs.RAST.CDS.303 | -
Transketolase | D-Erythrose 4-phosphate + D-xylulose 5-phosphate(2-) <=> D-Fructose 6-phosphate + Glyceraldehyde 3-phosphate | cytosol | 2.2.1.1 | ERR1022382.contigs.RAST.CDS.892 or ERR1022382.contigs.RAST.CDS.891 | -
Transketolase | alpha-D-Ribose 5-phosphate + D-xylulose 5-phosphate(2-) <=> Glyceraldehyde 3-phosphate + Sedoheptulose 7-phosphate | cytosol | 2.2.1.1 | ERR1022382.contigs.RAST.CDS.892 or ERR1022382.contigs.RAST.CDS.891 | -
ATPSedoheptulose 7-phosphate 1-phosphotransferase | ATP + Sedoheptulose 7-phosphate => ADP + proton + Sedoheptulose 1,7-bisphosphate | cytosol | 2.7.1.11 | ERR1022382.contigs.RAST.CDS.103 or ERR1022382.contigs.RAST.CDS.885 or ERR1022382.contigs.RAST.CDS.905 | -
Phosphopentomutase | alpha-D-Ribose 1-phosphate <=> alpha-D-Ribose 5-phosphate | cytosol | 5.4.2.-, 5.4.2.2, 5.4.2.7 | ERR1022382.contigs.RAST.CDS.1201 | -
Phosphoribosylpyrophosphate Synthetase | ATP + alpha-D-Ribose 5-phosphate <=> AMP + proton + 5-Phospho-alpha-D-ribose 1-diphosphate | cytosol | 2.7.6.1 | ERR1022382.contigs.RAST.CDS.2681 or ERR1022382.contigs.RAST.CDS.934 | -
Ribose-5-Phosphate Isomerase | alpha-D-Ribose 5-phosphate <=> D-ribulose 5-phosphate(2-) | cytosol | 5.3.1.6 | - | -
Ribulose 5-Phosphate 3-Epimerase | D-ribulose 5-phosphate(2-) <=> D-xylulose 5-phosphate(2-) | cytosol | 5.1.3.1 | ERR1022382.contigs.RAST.CDS.1549 | -
D-Xylulose 5-phosphate D-glyceraldehyde-3-phosphate-lyase | hydrogenphosphate + D-xylulose 5-phosphate(2-) => Acetyl phosphate + Glyceraldehyde 3-phosphate + Water | cytosol | 4.1.2.22 | ERR1022382.contigs.RAST.CDS.2824 | -
Ribokinase | ATP + D-ribose => ADP + proton + alpha-D-Ribose 5-phosphate | cytosol | 2.7.1.15 | ERR1022382.contigs.RAST.CDS.304 or ERR1022382.contigs.RAST.CDS.3263 or ERR1022382.contigs.RAST.CDS.1470 or ERR1022382.contigs.RAST.CDS.1471 | -
D-Ribulokinase | ATP + D-ribulose => ADP + proton + D-ribulose 5-phosphate(2-) | cytosol | 2.7.1.47 | ERR1022382.contigs.RAST.CDS.1067 or ERR1022382.contigs.RAST.CDS.1066 | -
L-ribulokinase (L-ribulose) | ATP + L-Ribulose => ADP + proton + L-Ribulose 5-phosphate | cytosol | 2.7.1.16 | ERR1022382.contigs.RAST.CDS.1067 or ERR1022382.contigs.RAST.CDS.1066 | -
Xylulokinase | ATP + D-xylulose => ADP + proton + D-xylulose 5-phosphate(2-) | cytosol | 2.7.1.17 | ERR1022382.contigs.RAST.CDS.309 | -

Genes: ERR1022382.contigs.RAST.CDS.1471, ERR1022382.contigs.RAST.CDS.3263, ERR1022382.contigs.RAST.CDS.1470, ERR1022382.contigs.RAST.CDS.304, ERR1022382.contigs.RAST.CDS.1216, ERR1022382.contigs.RAST.CDS.1232, ERR1022382.contigs.RAST.CDS.303, ERR1022382.contigs.RAST.CDS.103, ERR1022382.contigs.RAST.CDS.885, ERR1022382.contigs.RAST.CDS.905, ERR1022382.contigs.RAST.CDS.1201, ERR1022382.contigs.RAST.CDS.2681, ERR1022382.contigs.RAST.CDS.934, ERR1022382.contigs.RAST.CDS.1067, ERR1022382.contigs.RAST.CDS.1066, ERR1022382.contigs.RAST.CDS.1549, ERR1022382.contigs.RAST.CDS.890, ERR1022382.contigs.RAST.CDS.892, ERR1022382.contigs.RAST.CDS.891, ERR1022382.contigs.RAST.CDS.2824, ERR1022382.contigs.RAST.CDS.309

Subsystem: Pentose phosphate pathway